Organism: Exophiala aquamarina CBS 119918. Proteins placed by automatic annotation (unreviewed entries).

Sub-pathway: (S)-dihydroorotate from bicarbonate
Step 2 of 3: aspartate carbamoyltransferase (EC 2.1.3.2); carbamoyl-phosphate synthase (glutamine-hydrolyzing) (EC 6.3.5.5); carbamoyl-phosphate synthase (ammonia) (EC 6.3.4.16); glutaminase (EC 3.5.1.2). Genes: A1O9_10876 (A0A072NYM4)
  carbamoyl phosphate + L-aspartate = N-carbamoyl-L-aspartate + phosphate + H(+) [RHEA:20013]
  hydrogencarbonate + L-glutamine + 2 ATP + H2O = carbamoyl phosphate + L-glutamate + 2 ADP + phosphate + 2 H(+) [RHEA:18633]
  hydrogencarbonate + NH4(+) + 2 ATP = carbamoyl phosphate + 2 ADP + phosphate + 2 H(+) [RHEA:18029]
  L-glutamine + H2O = L-glutamate + NH4(+) [RHEA:15889]

Sub-pathway: orotate from (S)-dihydroorotate (quinone route)
Step 1 of 1: dihydroorotate dehydrogenase (quinone) (EC 1.3.5.2). Genes: A1O9_03677 (A0A072PFF9)
  (S)-dihydroorotate + a quinone = orotate + a quinol [RHEA:30187]

Sub-pathway: UMP from orotate
Step 1 of 2: orotate phosphoribosyltransferase (EC 2.4.2.10). Genes: A1O9_04067 (A0A072PIT8)
  orotidine 5'-phosphate + diphosphate = orotate + 5-phospho-alpha-D-ribose 1-diphosphate [RHEA:10380]
Step 2 of 2: orotidine-5'-phosphate decarboxylase (EC 4.1.1.23). Genes: A1O9_01284 (A0A072PUB4)
  orotidine 5'-phosphate + H(+) = UMP + CO2 [RHEA:11596]

Not placed at a step:
Other members. Genes: A1O9_00850 (A0A072PT15)

Pathway: UMP biosynthesis via de novo pathway (pyrimidine metabolism) in Exophiala aquamarina CBS 119918.
